Pathway: Fatty acid biosynthesis - Alteromonas sp. Mac2
KEGG pathway alz00061
Organism: Alteromonas sp. Mac2 (Prokaryotes > Bacteria > other Gammaproteobacteria > Alteromonas)
Genes are placed on KEGG's reference pathway by orthology. The organism may not use every step.
Class: Metabolism > Lipid metabolism

[Fatty acid biosynthesis, elongation (module M00083, complete in this genome)]
1. Acetyl-[acyl-carrier protein] + Malonyl-[acyl-carrier protein] => Acetoacetyl-[acp]. Acetyl-[acyl-carrier protein] + Malonyl-[acyl-carrier protein] <=> Acetoacetyl-[acp] + CO2 + Acyl-carrier protein (R04355, EC 2.3.1.179, 2.3.1.41). Catalysed by 3-oxoacyl-[acyl-carrier-protein] synthase I: AV940_12200; 3-oxoacyl-[acyl-carrier-protein] synthase II: AV940_06845.
2. Acetoacetyl-[acp] <=> (3R)-3-Hydroxybutanoyl-[acyl-carrier protein]. (3R)-3-Hydroxybutanoyl-[acyl-carrier protein] + NADP+ <=> Acetoacetyl-[acp] + NADPH + H+ (R04533, EC 1.1.1.100). Catalysed by 3-oxoacyl-[acyl-carrier protein] reductase: AV940_09835, AV940_13830, AV940_16300, AV940_06705, fabG (AV940_06855).
3. (3R)-3-Hydroxybutanoyl-[acyl-carrier protein] <=> But-2-enoyl-[acyl-carrier protein]. (3R)-3-Hydroxybutanoyl-[acyl-carrier protein] <=> But-2-enoyl-[acyl-carrier protein] + H2O (R04428, EC 4.2.1.59). Catalysed by 3-hydroxyacyl-[acyl-carrier protein] dehydratase / trans-2-decenoyl-[acyl-carrier protein] isomerase: AV940_05245; 3-hydroxyacyl-[acyl-carrier-protein] dehydratase: AV940_04935.
4. But-2-enoyl-[acyl-carrier protein] <=> Butyryl-[acp]. Butyryl-[acp] + NAD+ <=> But-2-enoyl-[acyl-carrier protein] + NADH + H+ (R04429, EC 1.3.1.9). Catalysed by enoyl-[acyl-carrier protein] reductase / trans-2-enoyl-CoA reductase (NAD+): AV940_16910.
5. Butyryl-[acp] + Malonyl-[acyl-carrier protein] => 3-Oxohexanoyl-[acp]. Butyryl-[acp] + Malonyl-[acyl-carrier protein] <=> 3-Oxohexanoyl-[acp] + CO2 + Acyl-carrier protein (R04952, EC 2.3.1.179, 2.3.1.41). Catalysed by 3-oxoacyl-[acyl-carrier-protein] synthase I: AV940_12200; 3-oxoacyl-[acyl-carrier-protein] synthase II: AV940_06845.
6. 3-Oxohexanoyl-[acp] <=> (3R)-3-Hydroxyhexanoyl-[acyl-carrier protein]. (3R)-3-Hydroxyhexanoyl-[acyl-carrier protein] + NADP+ <=> 3-Oxohexanoyl-[acp] + NADPH + H+ (R04953, EC 1.1.1.100). Catalysed by 3-oxoacyl-[acyl-carrier protein] reductase: AV940_09835, AV940_13830, AV940_16300, AV940_06705, fabG.
7. (3R)-3-Hydroxyhexanoyl-[acyl-carrier protein] <=> trans-Hex-2-enoyl-[acp]. (3R)-3-Hydroxyhexanoyl-[acyl-carrier protein] <=> trans-Hex-2-enoyl-[acp] + H2O (R04954, EC 4.2.1.59). Catalysed by 3-hydroxyacyl-[acyl-carrier protein] dehydratase / trans-2-decenoyl-[acyl-carrier protein] isomerase: AV940_05245; 3-hydroxyacyl-[acyl-carrier-protein] dehydratase: AV940_04935.
8. trans-Hex-2-enoyl-[acp] <=> Hexanoyl-[acp]. Hexanoyl-[acp] + NAD+ <=> trans-Hex-2-enoyl-[acp] + NADH + H+ (R04955, EC 1.3.1.9). Catalysed by enoyl-[acyl-carrier protein] reductase / trans-2-enoyl-CoA reductase (NAD+): AV940_16910.
9. Hexanoyl-[acp] + Malonyl-[acyl-carrier protein] => 3-Oxooctanoyl-[acp]. Hexanoyl-[acp] + Malonyl-[acyl-carrier protein] <=> 3-Oxooctanoyl-[acp] + CO2 + Acyl-carrier protein (R04957, EC 2.3.1.179, 2.3.1.41). Catalysed by 3-oxoacyl-[acyl-carrier-protein] synthase I: AV940_12200; 3-oxoacyl-[acyl-carrier-protein] synthase II: AV940_06845.
10. 3-Oxooctanoyl-[acp] <=> (3R)-3-Hydroxyoctanoyl-[acyl-carrier protein]. (3R)-3-Hydroxyoctanoyl-[acyl-carrier protein] + NADP+ <=> 3-Oxooctanoyl-[acp] + NADPH + H+ (R04536, EC 1.1.1.100). Catalysed by 3-oxoacyl-[acyl-carrier protein] reductase: AV940_09835, AV940_13830, AV940_16300, AV940_06705, fabG.
11. (3R)-3-Hydroxyoctanoyl-[acyl-carrier protein] <=> trans-Oct-2-enoyl-[acp]. (3R)-3-Hydroxyoctanoyl-[acyl-carrier protein] <=> trans-Oct-2-enoyl-[acp] + H2O (R04537, EC 4.2.1.59). Catalysed by 3-hydroxyacyl-[acyl-carrier protein] dehydratase / trans-2-decenoyl-[acyl-carrier protein] isomerase: AV940_05245; 3-hydroxyacyl-[acyl-carrier-protein] dehydratase: AV940_04935.
12. trans-Oct-2-enoyl-[acp] <=> Octanoyl-[acp]. Octanoyl-[acp] + NAD+ <=> trans-Oct-2-enoyl-[acp] + NADH + H+ (R04958, EC 1.3.1.9). Catalysed by enoyl-[acyl-carrier protein] reductase / trans-2-enoyl-CoA reductase (NAD+): AV940_16910.
13. Octanoyl-[acp] + Malonyl-[acyl-carrier protein] => 3-Oxodecanoyl-[acp]. Octanoyl-[acp] + Malonyl-[acyl-carrier protein] <=> 3-Oxodecanoyl-[acp] + CO2 + Acyl-carrier protein (R04960, EC 2.3.1.179, 2.3.1.41). Catalysed by 3-oxoacyl-[acyl-carrier-protein] synthase I: AV940_12200; 3-oxoacyl-[acyl-carrier-protein] synthase II: AV940_06845.
14. 3-Oxodecanoyl-[acp] <=> (3R)-3-Hydroxydecanoyl-[acyl-carrier protein]. (3R)-3-Hydroxydecanoyl-[acyl-carrier protein] + NADP+ <=> 3-Oxodecanoyl-[acp] + NADPH (R04534, EC 1.1.1.100). Catalysed by 3-oxoacyl-[acyl-carrier protein] reductase: AV940_09835, AV940_13830, AV940_16300, AV940_06705, fabG.
15. (3R)-3-Hydroxydecanoyl-[acyl-carrier protein] <=> trans-Dec-2-enoyl-[acp]. (3R)-3-Hydroxydecanoyl-[acyl-carrier protein] <=> trans-Dec-2-enoyl-[acp] + H2O (R04535, EC 4.2.1.59). Catalysed by 3-hydroxyacyl-[acyl-carrier protein] dehydratase / trans-2-decenoyl-[acyl-carrier protein] isomerase: AV940_05245; 3-hydroxyacyl-[acyl-carrier-protein] dehydratase: AV940_04935.
16. trans-Dec-2-enoyl-[acp] <=> Decanoyl-[acp]. Decanoyl-[acp] + NAD+ <=> trans-Dec-2-enoyl-[acp] + NADH + H+ (R04961, EC 1.3.1.9). Catalysed by enoyl-[acyl-carrier protein] reductase / trans-2-enoyl-CoA reductase (NAD+): AV940_16910.
17. Decanoyl-[acp] + Malonyl-[acyl-carrier protein] => 3-Oxododecanoyl-[acp]. Decanoyl-[acp] + Malonyl-[acyl-carrier protein] <=> 3-Oxododecanoyl-[acp] + CO2 + Acyl-carrier protein (R04963, EC 2.3.1.179, 2.3.1.41). Catalysed by 3-oxoacyl-[acyl-carrier-protein] synthase I: AV940_12200; 3-oxoacyl-[acyl-carrier-protein] synthase II: AV940_06845.
18. 3-Oxododecanoyl-[acp] <=> (3R)-3-Hydroxydodecanoyl-[acyl-carrier protein]. (3R)-3-Hydroxydodecanoyl-[acyl-carrier protein] + NADP+ <=> 3-Oxododecanoyl-[acp] + NADPH + H+ (R04964, EC 1.1.1.100). Catalysed by 3-oxoacyl-[acyl-carrier protein] reductase: AV940_09835, AV940_13830, AV940_16300, AV940_06705, fabG.
19. (3R)-3-Hydroxydodecanoyl-[acyl-carrier protein] <=> trans-Dodec-2-enoyl-[acp]. (3R)-3-Hydroxydodecanoyl-[acyl-carrier protein] <=> trans-Dodec-2-enoyl-[acp] + H2O (R04965, EC 4.2.1.59). Catalysed by 3-hydroxyacyl-[acyl-carrier protein] dehydratase / trans-2-decenoyl-[acyl-carrier protein] isomerase: AV940_05245; 3-hydroxyacyl-[acyl-carrier-protein] dehydratase: AV940_04935.
20. trans-Dodec-2-enoyl-[acp] <=> Dodecanoyl-[acyl-carrier protein]. Dodecanoyl-[acyl-carrier protein] + NAD+ <=> trans-Dodec-2-enoyl-[acp] + NADH + H+ (R04724, EC 1.3.1.9). Catalysed by enoyl-[acyl-carrier protein] reductase / trans-2-enoyl-CoA reductase (NAD+): AV940_16910.
21. Dodecanoyl-[acyl-carrier protein] + Malonyl-[acyl-carrier protein] => 3-Oxotetradecanoyl-[acp]. Dodecanoyl-[acyl-carrier protein] + Malonyl-[acyl-carrier protein] <=> 3-Oxotetradecanoyl-[acp] + CO2 + Acyl-carrier protein (R04726, EC 2.3.1.179, 2.3.1.41). Catalysed by 3-oxoacyl-[acyl-carrier-protein] synthase I: AV940_12200; 3-oxoacyl-[acyl-carrier-protein] synthase II: AV940_06845.
22. 3-Oxotetradecanoyl-[acp] <=> (3R)-3-Hydroxytetradecanoyl-[acyl-carrier protein]. (3R)-3-Hydroxytetradecanoyl-[acyl-carrier protein] + NADP+ <=> 3-Oxotetradecanoyl-[acp] + NADPH + H+ (R04566, EC 1.1.1.100). Catalysed by 3-oxoacyl-[acyl-carrier protein] reductase: AV940_09835, AV940_13830, AV940_16300, AV940_06705, fabG.
23. (3R)-3-Hydroxytetradecanoyl-[acyl-carrier protein] <=> trans-Tetradec-2-enoyl-[acp]. (3R)-3-Hydroxytetradecanoyl-[acyl-carrier protein] <=> trans-Tetradec-2-enoyl-[acp] + H2O (R04568, EC 4.2.1.59). Catalysed by 3-hydroxyacyl-[acyl-carrier protein] dehydratase / trans-2-decenoyl-[acyl-carrier protein] isomerase: AV940_05245; 3-hydroxyacyl-[acyl-carrier-protein] dehydratase: AV940_04935.
24. trans-Tetradec-2-enoyl-[acp] <=> Tetradecanoyl-[acp]. Tetradecanoyl-[acp] + NAD+ <=> trans-Tetradec-2-enoyl-[acp] + NADH + H+ (R04966, EC 1.3.1.9). Catalysed by enoyl-[acyl-carrier protein] reductase / trans-2-enoyl-CoA reductase (NAD+): AV940_16910.
25. Tetradecanoyl-[acp] + Malonyl-[acyl-carrier protein] => 3-Oxohexadecanoyl-[acp]. Tetradecanoyl-[acp] + Malonyl-[acyl-carrier protein] <=> 3-Oxohexadecanoyl-[acp] + CO2 + Acyl-carrier protein (R04968, EC 2.3.1.179, 2.3.1.41). Catalysed by 3-oxoacyl-[acyl-carrier-protein] synthase I: AV940_12200; 3-oxoacyl-[acyl-carrier-protein] synthase II: AV940_06845.
26. 3-Oxohexadecanoyl-[acp] <=> (3R)-3-Hydroxypalmitoyl-[acyl-carrier protein]. (3R)-3-Hydroxypalmitoyl-[acyl-carrier protein] + NADP+ <=> 3-Oxohexadecanoyl-[acp] + NADPH + H+ (R04543, EC 1.1.1.100). Catalysed by 3-oxoacyl-[acyl-carrier protein] reductase: AV940_09835, AV940_13830, AV940_16300, AV940_06705, fabG.
27. (3R)-3-Hydroxypalmitoyl-[acyl-carrier protein] <=> trans-Hexadec-2-enoyl-[acp]. (3R)-3-Hydroxypalmitoyl-[acyl-carrier protein] <=> trans-Hexadec-2-enoyl-[acp] + H2O (R04544, EC 4.2.1.59). Catalysed by 3-hydroxyacyl-[acyl-carrier protein] dehydratase / trans-2-decenoyl-[acyl-carrier protein] isomerase: AV940_05245; 3-hydroxyacyl-[acyl-carrier-protein] dehydratase: AV940_04935.
28. trans-Hexadec-2-enoyl-[acp] <=> Hexadecanoyl-[acp]. Hexadecanoyl-[acp] + NAD+ <=> trans-Hexadec-2-enoyl-[acp] + NADH + H+ (R04969, EC 1.3.1.9). Catalysed by enoyl-[acyl-carrier protein] reductase / trans-2-enoyl-CoA reductase (NAD+): AV940_16910.

[Fatty acid biosynthesis, initiation (module M00082, complete in this genome)]
1. Acetyl-CoA <=> Malonyl-CoA. ATP + Acetyl-CoA + HCO3- <=> ADP + Orthophosphate + Malonyl-CoA (R00742, EC 6.4.1.2). Catalysed by acetyl-CoA carboxylase, biotin carboxylase subunit: AV940_18840; acetyl-CoA carboxylase carboxyl transferase subunit alpha: AV940_04960; acetyl-CoA carboxylase carboxyl transferase subunit beta: AV940_12165; acetyl-CoA carboxylase biotin carboxyl carrier protein: AV940_18835.
2. Malonyl-CoA => Malonyl-[acyl-carrier protein]. Malonyl-CoA + Acyl-carrier protein <=> CoA + Malonyl-[acyl-carrier protein] (R01626, EC 2.3.1.39). Catalysed by [acyl-carrier-protein] S-malonyltransferase: AV940_06860.
3. From the substrate of step 1: Acetyl-CoA => Acetyl-[acyl-carrier protein]. Reaction R01624. No gene is listed for this step.
4. Acetyl-[acyl-carrier protein] + Malonyl-[acyl-carrier protein] => Acetoacetyl-[acp]. Reaction R04355 (AV940_12200, AV940_06845), as in step 1 of module M00083.
  Alternative to steps 3-4: Acetyl-CoA + Malonyl-[acyl-carrier protein] => Acetoacetyl-[acp]. Acetyl-CoA + Malonyl-[acyl-carrier protein] <=> Acetoacetyl-[acp] + CoA + CO2 (R10707, EC 2.3.1.180). Catalysed by 3-oxoacyl-[acyl-carrier-protein] synthase III: AV940_06865.

[Further reactions]
  Hexadecanoic acid => Palmitoyl-CoA. ATP + Hexadecanoic acid + CoA <=> AMP + Palmitoyl-CoA + Diphosphate (R01280, EC 6.2.1.3). Catalysed by long-chain-fatty-acid---CoA ligase: AV940_03755, AV940_12400, AV940_11245.
  Acyl-[acyl-carrier protein] + Malonyl-[acyl-carrier protein] => 3-Oxoacyl-[acyl-carrier protein]. Acyl-[acyl-carrier protein] + Malonyl-[acyl-carrier protein] <=> 3-Oxoacyl-[acyl-carrier protein] + CO2 + Acyl-carrier protein (R02768, EC 2.3.1.179, 2.3.1.41). Catalysed by 3-oxoacyl-[acyl-carrier-protein] synthase I: AV940_12200; 3-oxoacyl-[acyl-carrier-protein] synthase II: AV940_06845.
  3-Oxoacyl-[acyl-carrier protein] <=> (3R)-3-Hydroxyacyl-[acyl-carrier protein]. (3R)-3-Hydroxyacyl-[acyl-carrier protein] + NADP+ <=> 3-Oxoacyl-[acyl-carrier protein] + NADPH + H+ (R02767, EC 1.1.1.100). Catalysed by 3-oxoacyl-[acyl-carrier protein] reductase: AV940_09835, AV940_13830, AV940_16300, AV940_06705, fabG.
  (3R)-3-Hydroxyacyl-[acyl-carrier protein] <=> trans-2,3-Dehydroacyl-[acyl-carrier protein]. (3R)-3-Hydroxyacyl-[acyl-carrier protein] <=> trans-2,3-Dehydroacyl-[acyl-carrier protein] + H2O (R10208, EC 4.2.1.59). Catalysed by 3-hydroxyacyl-[acyl-carrier protein] dehydratase / trans-2-decenoyl-[acyl-carrier protein] isomerase: AV940_05245; 3-hydroxyacyl-[acyl-carrier-protein] dehydratase: AV940_04935.
  trans-2,3-Dehydroacyl-[acyl-carrier protein] <=> Acyl-[acyl-carrier protein]. Acyl-[acyl-carrier protein] + NAD+ <=> trans-2,3-Dehydroacyl-[acyl-carrier protein] + NADH + H+ (R01403, EC 1.3.1.9). Catalysed by enoyl-[acyl-carrier protein] reductase / trans-2-enoyl-CoA reductase (NAD+): AV940_16910.
  Hexadecanoyl-[acp] + Malonyl-[acyl-carrier protein] => 3-Oxostearoyl-[acp]. Hexadecanoyl-[acp] + Malonyl-[acyl-carrier protein] <=> 3-Oxostearoyl-[acp] + Acyl-carrier protein + CO2 (R07762, EC 2.3.1.179, 2.3.1.41). Catalysed by 3-oxoacyl-[acyl-carrier-protein] synthase I: AV940_12200; 3-oxoacyl-[acyl-carrier-protein] synthase II: AV940_06845.
  3-Oxostearoyl-[acp] <=> (3R)-3-Hydroxyoctadecanoyl-[acyl-carrier protein]. 3-Oxostearoyl-[acp] + NADPH + H+ <=> (3R)-3-Hydroxyoctadecanoyl-[acyl-carrier protein] + NADP+ (R07763, EC 1.1.1.100). Catalysed by 3-oxoacyl-[acyl-carrier protein] reductase: AV940_09835, AV940_13830, AV940_16300, AV940_06705, fabG.
  (3R)-3-Hydroxyoctadecanoyl-[acyl-carrier protein] <=> (2E)-Octadecenoyl-[acp]. (3R)-3-Hydroxyoctadecanoyl-[acyl-carrier protein] <=> (2E)-Octadecenoyl-[acp] + H2O (R07764, EC 2.3.1.-, 4.2.1.-). Catalysed by 3-hydroxyacyl-[acyl-carrier-protein] dehydratase: AV940_04935.
  trans-Dec-2-enoyl-[acp] <=> cis-Dec-3-enoyl-[acp] (R07639, EC 5.3.3.14). Catalysed by 3-hydroxyacyl-[acyl-carrier protein] dehydratase / trans-2-decenoyl-[acyl-carrier protein] isomerase: AV940_05245.
  Long-chain fatty acid => Long-chain acyl-CoA. ATP + Long-chain fatty acid + CoA <=> AMP + Diphosphate + Long-chain acyl-CoA (R00390, EC 6.2.1.3). Catalysed by long-chain-fatty-acid---CoA ligase: AV940_03755, AV940_12400, AV940_11245.

[Other genes on the map]
  AV940_06850: acyl carrier protein [K02078]

[Modules complete in this genome]
  beta-Oxidation, acyl-CoA synthesis (M00086)
  Fatty acid biosynthesis, initiation (M00082)
  Fatty acid biosynthesis, elongation (M00083)
